Proteasomal Pup-dependent pathway in Actinomadura logoneensis

Class: Protein degradation. Proteins placed by automatic annotation (unreviewed entries).

Other members. Genes: prcB (DZF91_12495, A0A372JMS6), prcA (DZF91_12500, A0A372JMZ3), pafA (DZF91_12505, A0A372JND8), pup (DZF91_12485, A0A372JNI6), prcB (DZF91_08620, A0A372JPT1)
